# D-Amino acid metabolism - Burkholderia metallica
KEGG pathway bmec00470
Organism: Burkholderia metallica (Prokaryotes > Bacteria > Betaproteobacteria > Burkholderia)
The steps and any description are KEGG's general ones. This genome's genes are matched to them by orthology.
Class: Metabolism > Metabolism of other amino acids

[Hydroxyproline degradation, trans-4-hydroxy-L-proline => 2-oxoglutarate (module M00948, complete in this genome)]
(1) Hydroxyproline <=> cis-4-Hydroxy-D-proline (R03296, EC 5.1.1.8). Catalysed by 4-hydroxyproline epimerase: WJ16_24810.
(2) cis-4-Hydroxy-D-proline => 1-Pyrroline-4-hydroxy-2-carboxylate. cis-4-Hydroxy-D-proline + Acceptor <=> 1-Pyrroline-4-hydroxy-2-carboxylate + Reduced acceptor (R11428, EC 1.5.99.-). Catalysed by D-hydroxyproline dehydrogenase subunit beta: WJ16_24815; D-hydroxyproline dehydrogenase subunit alpha: WJ16_24825; D-hydroxyproline dehydrogenase subunit gamma: WJ16_24820.
(3) 1-Pyrroline-4-hydroxy-2-carboxylate => 2,5-Dioxopentanoate. 1-Pyrroline-4-hydroxy-2-carboxylate + H2O <=> 2,5-Dioxopentanoate + Ammonia (R02280, EC 3.5.4.22). Catalysed by 1-pyrroline-4-hydroxy-2-carboxylate deaminase: WJ16_24805.
(4) 2,5-Dioxopentanoate => 2-Oxoglutarate. 2,5-Dioxopentanoate + NADP+ + H2O <=> 2-Oxoglutarate + NADPH + H+ (R00264, EC 1.2.1.26). Catalysed by 2,5-dioxopentanoate dehydrogenase: WJ16_24795, WJ16_31105.

[Further reactions]
- D-Ornithine <=> 5-Amino-2-oxopentanoic acid. D-Ornithine + 2-Oxo acid <=> 5-Amino-2-oxopentanoic acid + D-Amino acid (R02459, EC 2.6.1.21). Catalysed by D-alanine transaminase: WJ16_14715.
- D-Arginine <=> 5-Guanidino-2-oxopentanoate. D-Arginine + 2-Oxo acid <=> 5-Guanidino-2-oxopentanoate + D-Amino acid (R02924, EC 2.6.1.21). Catalysed by D-alanine transaminase: WJ16_14715.
- L-Arginine <=> D-Arginine (R00567, EC 5.1.1.10). Catalysed by amino-acid racemase: WJ16_11050.
- L-Alanine <=> D-Alanine (R00401, EC 5.1.1.1). Catalysed by alanine racemase: WJ16_10460, WJ16_24460.
- D-Alanine <=> Pyruvate. D-Alanine + 2-Oxoglutarate <=> Pyruvate + D-Glutamate (R01148, EC 2.6.1.21). Catalysed by D-alanine transaminase: WJ16_14715.
- D-Alanine => D-Alanyl-D-alanine. ATP + 2 D-Alanine <=> ADP + Orthophosphate + D-Alanyl-D-alanine (R01150, EC 6.3.2.4). Catalysed by D-alanine-D-alanine ligase: WJ16_02425.
- D-Alanine <=> Pyruvate. D-Amino acid + Pyruvate <=> 2-Oxo acid + D-Alanine (R01344, EC 2.6.1.21). Catalysed by D-alanine transaminase: WJ16_14715.
- L-Glutamine <=> D-Glutamine (R00579, EC 5.1.1.10). Catalysed by amino-acid racemase: WJ16_11050.
- D-Glutamine => D-Glutamate. D-Glutamine + H2O <=> D-Glutamate + Ammonia (R01579, EC 3.5.1.2). Catalysed by glutaminase: WJ16_29340.
- D-Glutamate => UDP-N-acetylmuramoyl-L-alanyl-D-glutamate. ATP + UDP-N-acetylmuramoyl-L-alanine + D-Glutamate <=> ADP + Orthophosphate + UDP-N-acetylmuramoyl-L-alanyl-D-glutamate (R02783, EC 6.3.2.9). Catalysed by UDP-N-acetylmuramoylalanine--D-glutamate ligase: WJ16_02405.
- L-Glutamate <=> D-Glutamate (R00260, EC 5.1.1.3). Catalysed by glutamate racemase: WJ16_11410.
- L-Serine <=> D-Serine (R00589, EC 5.1.1.10). Catalysed by amino-acid racemase: WJ16_11050.
- L-Ornithine <=> D-Ornithine (R00672, EC 5.1.1.10). Catalysed by amino-acid racemase: WJ16_11050.
- D-Phenylalanine => Phenylpyruvate. D-Phenylalanine + H2O + Quinone <=> Phenylpyruvate + Ammonia + Hydroquinone (R01374, EC 1.4.5.1). Catalysed by D-amino-acid dehydrogenase: WJ16_01665, WJ16_04970.
- D-Phenylalanine <=> Phenylpyruvate. D-Phenylalanine + 2-Oxoglutarate <=> Phenylpyruvate + D-Glutamate (R01582, EC 2.6.1.21). Catalysed by D-alanine transaminase: WJ16_14715.
- L-Cysteine <=> D-Cysteine (R00903, EC 5.1.1.10). Catalysed by amino-acid racemase: WJ16_11050.
- L-Proline <=> D-Proline (R01255, EC 5.1.1.4). Catalysed by proline racemase: WJ16_25805.
- LL-2,6-Diaminoheptanedioate <=> meso-2,6-Diaminoheptanedioate (R02735, EC 5.1.1.7). Catalysed by diaminopimelate epimerase: WJ16_15640, WJ16_32160.
- meso-2,6-Diaminoheptanedioate => L-Lysine. meso-2,6-Diaminoheptanedioate <=> L-Lysine + CO2 (R00451, EC 4.1.1.20). Catalysed by diaminopimelate decarboxylase: WJ16_19095, WJ16_29000.
- L-Lysine <=> D-Lysine (R00460, EC 5.1.1.10). Catalysed by amino-acid racemase: WJ16_11050.
- D-Lysine => 6-Amino-2-oxohexanoate. D-Lysine + 2-Oxo acid <=> 6-Amino-2-oxohexanoate + D-Amino acid (R02851, EC 2.6.1.21). Catalysed by D-alanine transaminase: WJ16_14715.

[Compounds on the reference map, across all species]
Pyruvate; L-Glutamate; 2-Oxoglutarate; Oxaloacetate; Glycine; L-Alanine; L-Lysine; L-Aspartate; L-Arginine; L-Glutamine; L-Serine; L-Methionine; L-Ornithine; L-Phenylalanine; Acetaldehyde; L-Cysteine; D-Alanine; Putrescine; L-Histidine; L-Proline; Phenylpyruvate; L-Threonine; D-Glutamate; D-Aspartate; 5-Aminopentanoate; 2,5-Dioxopentanoate; D-Ornithine; N-Acetyl-L-glutamate; LL-2,6-Diaminoheptanedioate; meso-2,6-Diaminoheptanedioate; UDP-N-acetylmuramoyl-L-alanyl-D-glutamate; D-Lysine; D-Serine; D-Proline; D-Arginine; D-Cysteine; D-Glutamine; D-Threonine; D-Methionine; D-Alanyl-D-alanine; 5-Amino-2-oxopentanoic acid; Hydroxyproline; 4-Methylthio-2-oxobutanoic acid; Bacitracin; Cadaverine; D-Lombricine; 5-Oxo-D-proline; D-Phenylalanine; N-Phospho-D-lombricine; 6-Amino-2-oxohexanoate; 2-Amino-4-oxopentanoic acid; cis-4-Hydroxy-D-proline; 1-Pyrroline-2-carboxylate; 5-Guanidino-2-oxopentanoate; 5-D-Glutamyl-D-glutamyl-peptide; (2R,4S)-2,4-Diaminopentanoate; O-D-Alanyl-poly(ribitol phosphate); 1-Pyrroline-4-hydroxy-2-carboxylate; D-Alanyl-alanyl-poly(glycerolphosphate); (2R,5S)-2,5-Diaminohexanoate; N-Acetyl-D-phenylalanine; 2-Amino-5-oxohexanoate; Linatine; 2-Oxo-4-hydroxy-5-aminovalerate; Pyrrole-2-carboxylate; D-Histidine; Staphylopine; (2S)-2-Amino-4-{[(1R)-1-carboxy-2-(1H-imidazol-4-yl)ethyl]amino}butanoate; N-Acetyl-D-glutamate

[Modules complete in this genome]
- Hydroxyproline degradation, trans-4-hydroxy-L-proline => 2-oxoglutarate (M00948)

[Related pathways]
- Glycolysis / Gluconeogenesis; Citrate cycle (TCA cycle); Alanine, aspartate and glutamate metabolism; Glycine, serine and threonine metabolism; Cysteine and methionine metabolism; Lysine biosynthesis; Lysine degradation; Arginine and proline metabolism; Histidine metabolism; Phenylalanine metabolism; Peptidoglycan biosynthesis; Pyruvate metabolism
